Gluconeogenesis in Robinsoniella peoriensis

Class: Carbohydrate biosynthesis. Proteins placed by automatic annotation (unreviewed entries).

Member: fructose-bisphosphatase (EC 3.1.3.11). Genes: fbp (DSM106044_01459, A0A4U8QAK2)
  beta-D-fructose 1,6-bisphosphate + H2O = beta-D-fructose 6-phosphate + phosphate [RHEA:11064]
Member: glucose-6-phosphate isomerase (EC 5.3.1.9). Genes: pgi (DSM106044_03433, A0A4U8Q6S2)
  alpha-D-glucose 6-phosphate = beta-D-fructose 6-phosphate [RHEA:11816]
Member: triose-phosphate isomerase (EC 5.3.1.1). Genes: tpiA_2 (DSM106044_04855, A0A4U8Q0Y2), tpiA_1 (DSM106044_01759, A0A4U8QJF7)
  D-glyceraldehyde 3-phosphate = dihydroxyacetone phosphate [RHEA:18585]
Member: phosphoenolpyruvate carboxykinase (ATP) (EC 4.1.1.49). Genes: pckA_2 (DSM106044_05096, A0A4U8Q8D9), pckA_1 (DSM106044_02419, A0A4V6HRX2)
  oxaloacetate + ATP = phosphoenolpyruvate + ADP + CO2 [RHEA:18617]
Member: L-serine ammonia-lyase (EC 4.3.1.17). Genes: sdhB (DSM106044_01929, A0A4V6HS10)
  L-serine = pyruvate + NH4(+) [RHEA:19169]
